Transport, extracellular in Bradyrhizobium erythrophlei GAS401
Subsystem of EMBL GEMs Bradyrhizobium erythrophlei GAS401, a genome-scale metabolic model of Bradyrhizobium erythrophlei GAS401. It holds 38 reactions and 21 genes.
The model file names no subsystems; reactions are grouped by the subsystem or pathway that their identifiers have in BiGG, VMH, KEGG or MetaCyc, so a group may be only a fragment of its pathway.

1. Acetaldehyde reversible transport
   Acetaldehyde [extracellular space] <=> Acetaldehyde [cytosol]
   Genes: none (spontaneous)

2. Aspartate transport via proton symport (2 H)
   L-Aspartate [extracellular space] + 2 H+ [extracellular space] => L-Aspartate [cytosol] + 2 H+ [cytosol]
   Genes: WP_083587485.1

3. Benzoate transport (diffusion)
   Benzoate [extracellular space] <=> Benzoate [cytosol]
   Genes: none (spontaneous)

4. Choline transport via proton symport
   Choline [extracellular space] + H+ [extracellular space] <=> Choline [cytosol] + H+ [cytosol]

5. CO2 transporter via diffusion
   CO2 [extracellular space] <=> CO2 [cytosol]
   Genes: none (spontaneous)

6. Deoxycytidine transport in via proton symport
   Deoxycytidine [extracellular space] + H+ [extracellular space] => Deoxycytidine [cytosol] + H+ [cytosol]
   Genes: WP_072822689.1

7. D lactate transport via proton symport
   H+ [extracellular space] + D-Lactate [extracellular space] <=> H+ [cytosol] + D-Lactate [cytosol]
   Genes: WP_072817221.1 or WP_072823366.1

8. Deoxyribose transport via ABC system
   ATP [cytosol] + H2O [cytosol] + Deoxyribose [extracellular space] => ADP [cytosol] + H+ [cytosol] + Phosphate [cytosol] + Deoxyribose [cytosol]

9. Formate transport via diffusion
   Formate [extracellular space] <=> Formate [cytosol]
   Genes: WP_072817761.1

10. Fumarate transport via proton symport (2 H)
   Fumarate [extracellular space] + 2 H+ [extracellular space] => Fumarate [cytosol] + 2 H+ [cytosol]
   Genes: WP_083587485.1

11. Fumarate transport via proton symport (3 H)
   Fumarate [extracellular space] + 3 H+ [extracellular space] => Fumarate [cytosol] + 3 H+ [cytosol]
   Genes: WP_083587508.1

12. D-glucose transport in via proton symport
   D-Glucose [extracellular space] + H+ [extracellular space] => D-Glucose [cytosol] + H+ [cytosol]
   Genes: WP_072824627.1

13. Glyceraldehyde facilitated diffusion
   D-Glyceraldehyde [extracellular space] <=> D-Glyceraldehyde [cytosol]
   Genes: WP_072819605.1

14. Glycolate transport via proton symport, reversible
   Glycolate [extracellular space] + H+ [extracellular space] <=> Glycolate [cytosol] + H+ [cytosol]
   Genes: WP_072817221.1 or WP_072823366.1

15. Glycerol transport via channel
   Glycerol [cytosol] <=> Glycerol [extracellular space]
   Genes: WP_072819605.1

16. Guanosine transport in via proton symport
   Guanosine [extracellular space] + H+ [extracellular space] => Guanosine [cytosol] + H+ [cytosol]
   Genes: WP_072816613.1

17. H2O transport via diffusion
   H2O [extracellular space] <=> H2O [cytosol]
   Genes: WP_072817433.1 (can also be spontaneous)

18. H2St
   Hydrogen sulfide [extracellular space] <=> Hydrogen sulfide [cytosol]
   Genes: none (spontaneous)

19. Potassium reversible transport  via proton symport
   H+ [extracellular space] + Potassium [extracellular space] => H+ [cytosol] + Potassium [cytosol]
   Genes: WP_072819778.1

20. Lactose transport via proton symport
   H+ [extracellular space] + Lactose [extracellular space] <=> H+ [cytosol] + Lactose [cytosol]

21. L lactate reversible transport via proton symport
   H+ [extracellular space] + L-Lactate [extracellular space] <=> H+ [cytosol] + L-Lactate [cytosol]
   Genes: WP_072817221.1 or WP_072823366.1 or WP_072823789.1

22. Malate transport via proton symport (2 H)
   2 H+ [extracellular space] + L-Malate [extracellular space] => 2 H+ [cytosol] + L-Malate [cytosol]
   Genes: WP_083587485.1

23. Sodium proton antiporter  HNA is 11
   Sodium [cytosol] + H+ [extracellular space] => H+ [cytosol] + Sodium [extracellular space]
   Genes: WP_072826135.1

24. Ammonia reversible transport
   Ammonium [extracellular space] <=> Ammonium [cytosol]
   Genes: none (spontaneous)

25. NMN transport via NMN glycohydrolase, EC 3.2.2.14
   H2O [cytosol] + NMN [extracellular space] => H+ [cytosol] + Nicotinamide [cytosol] + Alpha-D-Ribose 5-phosphate [cytosol]

26. NO transport (diffusion)
   Nitric oxide [extracellular space] <=> Nitric oxide [cytosol]

27. O2 transport  diffusion
   O2 [extracellular space] <=> O2 [cytosol]
   Genes: none (spontaneous)

28. Phosphate reversible transport via symport
   H+ [extracellular space] + Phosphate [extracellular space] <=> H+ [cytosol] + Phosphate [cytosol]
   Genes: WP_072825394.1 or WP_072825737.1

29. Pantothenate reversible transport via proton symport
   H+ [extracellular space] + (R)-Pantothenate [extracellular space] <=> H+ [cytosol] + (R)-Pantothenate [cytosol]
   Genes: WP_072817231.1

30. L proline reversible transport via proton symport
   H+ [extracellular space] + L-Proline [extracellular space] <=> H+ [cytosol] + L-Proline [cytosol]
   Genes: WP_072820084.1 or WP_072826422.1

31. Putrescine/ornithine antiporter
   Ornithine [cytosol] + Putrescine [extracellular space] <=> Putrescine [cytosol] + Ornithine [extracellular space]
   Genes: WP_072822884.1

32. Pyruvate transport in via proton symport
   H+ [extracellular space] + Pyruvate [extracellular space] <=> H+ [cytosol] + Pyruvate [cytosol]
   Genes: WP_072823789.1

33. Spermidine transport out via proton antiport
   Spermidine [cytosol] + H+ [extracellular space] => H+ [cytosol] + Spermidine [extracellular space]
   Genes: WP_072825378.1

34. Succinate transport via proton symport (2 H)
   2 H+ [extracellular space] + Succinate [extracellular space] => 2 H+ [cytosol] + Succinate [cytosol]
   Genes: WP_083587485.1

35. Succinate transport via proton symport
   H+ [extracellular space] + Succinate [extracellular space] <=> H+ [cytosol] + Succinate [cytosol]
   Genes: WP_072825245.1

36. Urea transport via facilitate diffusion
   Urea [extracellular space] <=> Urea [cytosol]
   Genes: WP_072819605.1

37. Uridine transport in via proton symport
   H+ [extracellular space] + Uridine [extracellular space] => H+ [cytosol] + Uridine [cytosol]
   Genes: WP_072822689.1

38. Xanthosine transport in via proton symport
   H+ [extracellular space] + Xanthosine [extracellular space] <=> H+ [cytosol] + Xanthosine [cytosol]
   Genes: WP_072816613.1